Multi-process regulation > Programmed Cell Death (PCD) system > PCD regulatory factor (ILP)
Durio zibethinus, MapMan bin assignment (PLAZA 5.0)

Identifier: 27.2.10
Parent bin: Multi-process regulation > Programmed Cell Death (PCD) system

Genes assigned to this bin (4):
- Duzib192G0494
- Duzib068G0172
- Duzib235G1503
- Duzib160G0249
